A KEGG organism pathway
Organism: Magallana gigas (Pacific oyster) (Eukaryotes > Animals > other Protostomes > Mollusks)
Genes are placed on KEGG's reference pathway by orthology. The organism may not use every step.

Genes
Egfr (105330118): epidermal growth factor receptor precursor [K04361; EC 2.7.10.1]
105330801: LOW QUALITY PROTEIN: epidermal growth factor receptor [K04361; EC 2.7.10.1]
105330365: CD9 antigen [K06460]
105345248: CD63 antigen [K06497]
105318008: CD63 antigen [K06508]
117684263: tetraspanin-18B isoform X1 [K06508]
105336087: lysosome-associated membrane glycoprotein 1-like [K06528]
105336615: uncharacterized protein LOC105336615 [K06528]
105338718: cell wall protein DAN4 [K06528]
105329131: suppressor protein STP22 of temperature-sensitive alpha-factor receptor and arginine permease isoform X1 [K12183]
105329132: tumor susceptibility gene 101 protein [K12183]
105336007: tumor susceptibility gene 101 protein [K12183]
117691120: tumor susceptibility gene 101 protein-like [K12183]
117691705: tumor susceptibility gene 101 protein-like isoform X1 [K12183]
105323904: charged multivesicular body protein 4b [K12194]
105319533: vacuolar protein sorting-associated protein 4 isoform X1 [K12196]
105325544: vacuolar protein sorting-associated protein 4B-like isoform X1 [K12196]
105331606: vacuolar protein sorting-associated protein 4B-like isoform X2 [K12196]
105331612: vacuolar protein sorting-associated protein 4B [K12196]
105344075: vacuolar protein sorting-associated protein 4B-like isoform X1 [K12196]
105321861: charged multivesicular body protein 1a [K12197]
105330715: charged multivesicular body protein 1b [K12197]
105327720: programmed cell death 6-interacting protein isoform X2 [K12200]
105349006: scavenger receptor class B member 1 [K13885]
105328080: charged multivesicular body protein 7 [K15053]

Name of this pathway: Virion - Hepatitis viruses - Magallana gigas (Pacific oyster)
KEGG pathway crg03272
Class: Genetic Information Processing > Information processing in viruses
